EMBL GEMs Nonlabens marinus S1 08: Transport
Organism: Nonlabens marinus S1 08
41 reactions and 25 genes.
The model file names no subsystems; reactions are grouped by the subsystem or pathway that their identifiers have in BiGG, VMH, KEGG or MetaCyc, so a group may be only a fragment of its pathway.

reaction | equation | compartment | EC | gene rule | PMID
2 Phosphoglycolate transport inout via proton symport | H+ [extracellular space] + 2-Phosphoglycolate [extracellular space] ⇌ 2-Phosphoglycolate [cytosol] + H+ [cytosol] | several | - | - | -
3  AMP transport inout via proton symport | 3'-AMP [extracellular space] + H+ [extracellular space] ⇌ H+ [cytosol] + 3'-AMP [cytosol] | several | - | - | -
3  CMP transport in via proton symport | 3'-cmp [extracellular space] + H+ [extracellular space] ⇌ H+ [cytosol] + 3'-cmp [cytosol] | several | - | - | -
L aspartate reversible transport via proton symport | L-Aspartate [extracellular space] + H+ [extracellular space] ⇌ L-Aspartate [cytosol] + H+ [cytosol] | several | - | WP_041496773.1 | -
Cadmium transport out via ABC system | ATP [cytosol] + Cadmium [cytosol] + H2O [cytosol] → ADP [cytosol] + H+ [cytosol] + Phosphate [cytosol] + Cadmium [extracellular space] | several | 3.6.3.46 | WP_041496595.1 or WP_052476768.1 | -
Cadminum transport out via antiport | Cadmium [cytosol] + H+ [extracellular space] + Potassium [extracellular space] → H+ [cytosol] + Potassium [cytosol] + Cadmium [extracellular space] | several | - | WP_041495897.1 | -
Citrate transport in via Ni complex | Citrate [extracellular space] + H+ [extracellular space] + Nickel [extracellular space] → Citrate [cytosol] + H+ [cytosol] + Nickel [cytosol] | several | - | - | -
Cobalt (Co+2) transport via diffusion (extracellular to cytoplasm) | Co2+ [cytosol] ⇌ Co2+ [extracellular space] | several | - | WP_041497025.1 | -
Copper export via ATPase | ATP [cytosol] + Cu2+ [cytosol] + H2O [cytosol] → ADP [cytosol] + H+ [cytosol] + Phosphate [cytosol] + Cu2+ [extracellular space] | several | 3.6.3.4 | WP_041495862.1 or WP_041495887.1 or WP_041496587.1 | -
Cytidine transport in via proton symport | Cytidine [extracellular space] + H+ [extracellular space] → Cytidine [cytosol] + H+ [cytosol] | several | - | WP_041495216.1 | -
D-alanine transport via proton symport | D-Alanine [extracellular space] + H+ [extracellular space] ⇌ D-Alanine [cytosol] + H+ [cytosol] | several | - | WP_084217742.1 | -
D-serine transport via proton symport | H+ [extracellular space] + D-Serine [extracellular space] ⇌ H+ [cytosol] + D-Serine [cytosol] | several | - | WP_084217742.1 | -
Iron (II) transport via ABC system | ATP [cytosol] + H2O [cytosol] + Fe2+ [extracellular space] → ADP [cytosol] + Fe2+ [cytosol] + H+ [cytosol] + Phosphate [cytosol] | several | - | WP_041495082.1 or WP_041495351.1 or WP_041496067.1 | -
D galactose transport in via proton symport | D-Galactose [extracellular space] + H+ [extracellular space] → D-Galactose [cytosol] + H+ [cytosol] | several | - | WP_041495958.1 | -
Galactitol transport via PEP:Pyr PTS | Phosphoenolpyruvate [cytosol] + Galactitol [extracellular space] → Galactitol 1-phosphate [cytosol] + Pyruvate [cytosol] | several | - | - | -
Glucan transport via ATP transporter | ATP [cytosol] + H2O [cytosol] + Beta-1,3/1,4-glucan (Barley, n=6, Glc beta1->3,4 Glc) [extracellular space] → ADP [cytosol] + H+ [cytosol] + Phosphate [cytosol] + Beta-1,3/1,4-glucan (Barley, n=6, Glc beta1->3,4 Glc) [cytosol] | several | - | - | -
Glucan transport via ATP transporter | ATP [cytosol] + H2O [cytosol] + Beta-1,3/1,4-glucan (Barley, n=4, Glc beta1->3,4 Glc) [extracellular space] → ADP [cytosol] + H+ [cytosol] + Phosphate [cytosol] + Beta-1,3/1,4-glucan (Barley, n=4, Glc beta1->3,4 Glc) [cytosol] | several | - | - | -
L glutamate transport via proton symport  reversible | L-Glutamate [extracellular space] + H+ [extracellular space] ⇌ L-Glutamate [cytosol] + H+ [cytosol] | several | - | WP_041496773.1 | -
Na+/glutamate symport | L-Glutamate [extracellular space] + Sodium [extracellular space] → L-Glutamate [cytosol] + Sodium [cytosol] | several | - | WP_041496773.1 | -
Hexadecanoate transport via proton symport | H+ [periplasm] + Hexadecanoate (n-C16:0) [periplasm] → H+ [cytosol] + Hexadecanoate (n-C16:0) [cytosol] | several | - | WP_084217748.1 | -
Mercury transport | Hg2+ [extracellular space] ⇌ Hg2+ [cytosol] | several | - | - | -
L histidine reversible transport via proton symport | H+ [extracellular space] + L-Histidine [extracellular space] ⇌ H+ [cytosol] + L-Histidine [cytosol] | several | - | WP_041497295.1 | -
Ydroxyphenylacetate transport in via proton symporter | H+ [extracellular space] + 4-Hydroxyphenylacetate [extracellular space] ⇌ H+ [cytosol] + 4-Hydroxyphenylacetate [cytosol] | several | - | - | -
Indoleacetaldehyde transport  extracellular | Indole 3 acetaldehyde [cytosol] ⇌ Indole 3 acetaldehyde [extracellular space] | several | - | - | -
Potassium transport via uniport (facilitated diffusion) | Potassium [extracellular space] → Potassium [cytosol] | several | - | WP_041495305.1 | -
L lysine transport out via proton antiport reversible | L-Lysine [cytosol] + H+ [extracellular space] → H+ [cytosol] + L-Lysine [extracellular space] | several | - | WP_041496198.1 | -
Malate HNa lactate antiporter | L-Lactate [cytosol] + Sodium [cytosol] + 2 H+ [extracellular space] + L-Malate [extracellular space] → 2 H+ [cytosol] + L-Malate [cytosol] + L-Lactate [extracellular space] + Sodium [extracellular space] | several | - | WP_041496380.1 | -
Maltose transport via ABC system | ATP [cytosol] + H2O [cytosol] + Maltose [extracellular space] → ADP [cytosol] + H+ [cytosol] + Maltose [cytosol] + Phosphate [cytosol] | several | 3.6.3.19 | - | -
MALTHPabc | ATP [cytosol] + H2O [cytosol] + Maltoheptaose [extracellular space] → ADP [cytosol] + H+ [cytosol] + Maltoheptaose [cytosol] + Phosphate [cytosol] | several | - | - | -
Magnesium transport in/out via permease (no H+) | Magnesium [extracellular space] → Magnesium [cytosol] | several | - | WP_041495178.1 or WP_041497025.1 | -
Manganese transport via ABC system | ATP [cytosol] + H2O [cytosol] + Mn2+ [extracellular space] → ADP [cytosol] + H+ [cytosol] + Mn2+ [cytosol] + Phosphate [cytosol] | several | 3.6.3.35 | WP_041495670.1 and WP_041495671.1 and WP_041495672.1 and WP_041495673.1 | -
O-antigen unit (O5) translocase | H+ [periplasm] + Undecaprenyl diphosphate galactose-rhamnose-mannose-abequose-acetyl [cytosol] → H+ [cytosol] + Undecaprenyl diphosphate galactose-rhamnose-mannose-abequose-acetyl [periplasm] | several | - | - | -
O-antigen unit (O5) translocase | Undecaprenyl diphosphate galactose-rhamnose-mannose-abequose-acetyl [periplasm] → Undecaprenyl diphosphate galactose-rhamnose-mannose-abequose-acetyl [extracellular space] | several | - | - | -
PACt2r | H+ [extracellular space] + Phenylacetic acid [extracellular space] ⇌ H+ [cytosol] + Phenylacetic acid [cytosol] | several | - | - | -
Sulfate transport in via proton symport | H+ [extracellular space] + Sulfate [extracellular space] → H+ [cytosol] + Sulfate [cytosol] | several | - | WP_041496340.1 | -
Sulfur diffusion | Sulfur [extracellular space] ⇌ Sulfur [cytosol] | several | - | none (spontaneous) | -
Thymidine transport in via proton symport | H+ [extracellular space] + Thymidine [extracellular space] → H+ [cytosol] + Thymidine [cytosol] | several | - | WP_041495216.1 | -
L threonine reversible transport via proton symport | H+ [extracellular space] + L-Threonine [extracellular space] ⇌ H+ [cytosol] + L-Threonine [cytosol] | several | - | - | -
Trehalose transport via PEP:Pyr PTS | Phosphoenolpyruvate [cytosol] + Trehalose [extracellular space] → Pyruvate [cytosol] + Alpha,alpha'-Trehalose 6-phosphate [cytosol] | several | 2.7.1.69 | - | -
Tetradecanoate transport via proton symport | H+ [periplasm] + Tetradecanoate (n-C14:0) [periplasm] → H+ [cytosol] + Tetradecanoate (n-C14:0) [cytosol] | several | - | - | -
Zinc transport out via antiport | Zinc [cytosol] + H+ [extracellular space] + Potassium [extracellular space] → H+ [cytosol] + Potassium [cytosol] + Zinc [extracellular space] | several | - | WP_041495897.1 | -

Genes: WP_041496773.1, WP_041496595.1, WP_052476768.1, WP_041495897.1, WP_041497025.1, WP_041495862.1, WP_041495887.1, WP_041496587.1, WP_041495216.1, WP_084217742.1, WP_041495082.1, WP_041495351.1, WP_041496067.1, WP_041495958.1, WP_084217748.1, WP_041497295.1, WP_041495305.1, WP_041496198.1, WP_041496380.1, WP_041495178.1, WP_041495670.1, WP_041495671.1, WP_041495672.1, WP_041495673.1, WP_041496340.1